One subsystem of EMBL GEMs Micromonospora siamensis DSM 45097, a genome-scale metabolic model of Micromonospora siamensis DSM 45097: 3 reactions and 1 gene.
The model file names no subsystems; reactions are grouped by the subsystem or pathway that their identifiers have in BiGG, VMH, KEGG or MetaCyc, so a group may be only a fragment of its pathway.

reaction | equation | compartment | EC | gene rule | PMID
Flavodoxin : nadp reductase | 2 Flavodoxin reduced + H+ + NADH + 2 NADP+ ⇌ 2 Flavodoxin semi oxidized + NAD+ + 2 NADPH | cytosol | - | - | -
Ferredoxin NADPH linked hydrogenase | 2 H2 + NADP+ + Ferredoxin (oxidized form 4:2) ⇌ 3 H+ + NADPH + Ferredoxin (reduced form 4:2) | cytosol | - | - | -
NADH dehydrogenase | 3 H+ [cytosol] + NADH [cytosol] + Ubiquinone [cytosol] → NAD+ [cytosol] + 2 H+ [extracellular space] + Ubiquinol [cytosol] | several | - | WP_088972584.1 | -

Subsystem: Energy Metabolism